# Vesicle trafficking > post-Golgi trafficking > coat protein recruiting > ARF-GTPase activation > class IV ARF-GAP protein

Organism: Lolium perenne
Source: MapMan bin assignment (PLAZA 5.0)

Genes assigned to this bin (2):
- V3.Lp_chr4_0G21506
- V3.Lp_chr3_0G17622

Identifier: 22.3.2.3.4
Parent bin: Vesicle trafficking > post-Golgi trafficking > coat protein recruiting > ARF-GTPase activation
